A KEGG organism pathway
Organism: Fontisubflavum oceani (Prokaryotes > Bacteria > Alphaproteobacteria > Fontisubflavum)
Derived from the reference map by orthology, which does not show that the pathway is active here.

[Reactions]
  L-Tryptophan => L-Formylkynurenine. L-Tryptophan + Oxygen <=> L-Formylkynurenine (R00678, EC 1.13.11.11). Catalysed by tryptophan 2,3-dioxygenase: QTA57_10030.
  3-Hydroxy-L-kynurenine => 3-Hydroxyanthranilate. 3-Hydroxy-L-kynurenine + H2O <=> 3-Hydroxyanthranilate + L-Alanine (R02668, EC 3.7.1.3). Catalysed by kynureninase: kynU (QTA57_10025).
  3-Hydroxyanthranilate => 2-Amino-3-carboxymuconate semialdehyde. 3-Hydroxyanthranilate + Oxygen <=> 2-Amino-3-carboxymuconate semialdehyde (R02665, EC 1.13.11.6). Catalysed by 3-hydroxyanthranilate 3,4-dioxygenase: QTA57_07665.
  3-Hydroxyanthranilate => Cinnavalininate. 2 3-Hydroxyanthranilate + 4 Oxygen <=> Cinnavalininate + 2 Superoxide + 2 Hydrogen peroxide + 2 H+ (R02670, EC 1.11.1.21). Catalysed by catalase-peroxidase: katG (QTA57_08950).
  Indole-3-acetaldehyde => Indole-3-acetate. Indole-3-acetaldehyde + NAD+ + H2O <=> Indole-3-acetate + NADH + H+ (R02678, EC 1.2.1.3). Catalysed by aldehyde dehydrogenase (NAD+): QTA57_02000, QTA57_02065, QTA57_03950, QTA57_10130.
  (Indol-3-yl)acetamide => Indole-3-acetate. (Indol-3-yl)acetamide + H2O <=> Indole-3-acetate + Ammonia (R03096, EC 3.5.1.4). Catalysed by amidase: QTA57_15175.
  3-Indoleacetonitrile => Indole-3-acetate. 3-Indoleacetonitrile + 2 H2O <=> Indole-3-acetate + Ammonia (R03093, EC 3.5.5.1). Catalysed by nitrilase: QTA57_12760.
  L-Formylkynurenine => Formylanthranilate. L-Formylkynurenine + H2O <=> Formylanthranilate + L-Alanine (R03936, EC 3.7.1.3). Catalysed by kynureninase: kynU.
  L-Kynurenine => Anthranilate. L-Kynurenine + H2O <=> Anthranilate + L-Alanine (R00987, EC 3.7.1.3). Catalysed by kynureninase: kynU.
  2-Oxoadipate => Glutaryl-CoA. 2-Oxoadipate + CoA + NAD+ <=> Glutaryl-CoA + CO2 + NADH + H+ (R01933, EC 1.2.1.-). Catalysed by dihydrolipoyl dehydrogenase: lpdA (QTA57_15110); 2-oxoglutarate dehydrogenase E2 component (dihydrolipoamide succinyltransferase): odhB (QTA57_01830).
  Glutaryl-CoA => Crotonoyl-CoA. Glutaryl-CoA + Electron-transferring flavoprotein <=> Crotonoyl-CoA + Reduced electron-transferring flavoprotein + CO2 (R02488, EC 1.3.8.6). Catalysed by glutaryl-CoA dehydrogenase: QTA57_10045.
  Crotonoyl-CoA => (S)-3-Hydroxybutanoyl-CoA. (S)-3-Hydroxybutanoyl-CoA <=> Crotonoyl-CoA + H2O (R03026, EC 4.2.1.17). Catalysed by 3-hydroxyacyl-CoA dehydrogenase / enoyl-CoA hydratase / 3-hydroxybutyryl-CoA epimerase: QTA57_00590.
  (S)-3-Hydroxybutanoyl-CoA => Acetoacetyl-CoA. (S)-3-Hydroxybutanoyl-CoA + NAD+ <=> Acetoacetyl-CoA + NADH + H+ (R01975, EC 1.1.1.35). Catalysed by 3-hydroxyacyl-CoA dehydrogenase / enoyl-CoA hydratase / 3-hydroxybutyryl-CoA epimerase: QTA57_00590.
  Acetoacetyl-CoA => Acetyl-CoA. 2 Acetyl-CoA <=> CoA + Acetoacetyl-CoA (R00238, EC 2.3.1.9). Catalysed by acetyl-CoA C-acetyltransferase: QTA57_00585, QTA57_00605, QTA57_04095, QTA57_06795.
  5-Hydroxyindoleacetaldehyde => 5-Hydroxyindoleacetate. 5-Hydroxyindoleacetaldehyde + NAD+ + H2O <=> 5-Hydroxyindoleacetate + H+ + NADH (R04903, EC 1.2.1.3). Catalysed by aldehyde dehydrogenase (NAD+): QTA57_02000, QTA57_02065, QTA57_03950, QTA57_10130.

The pathway described above: Tryptophan metabolism - Fontisubflavum oceani
KEGG pathway rhoc00380
Class: Metabolism > Amino acid metabolism
